Pyridoxal 5'-phosphate biosynthesis in Salibacterium halotolerans

Class: Cofactor biosynthesis. Proteins placed by automatic annotation (unreviewed entries).

Member: pyridoxal 5'-phosphate synthase (glutamine hydrolyzing) (EC 4.3.3.6). Genes: pdxS (SAMN05518683_11287, A0A1I5U5Q9)
  aldehydo-D-ribose 5-phosphate + D-glyceraldehyde 3-phosphate + L-glutamine = pyridoxal 5'-phosphate + L-glutamate + phosphate + 3 H2O + H(+) [RHEA:31507]
Member: pyridoxal 5'-phosphate synthase (glutamine hydrolyzing) (EC 4.3.3.6); glutaminase (EC 3.5.1.2). Genes: pdxT (SAMN05518683_11288, A0A1I5U5N7)
  aldehydo-D-ribose 5-phosphate + D-glyceraldehyde 3-phosphate + L-glutamine = pyridoxal 5'-phosphate + L-glutamate + phosphate + 3 H2O + H(+) [RHEA:31507]
  L-glutamine + H2O = L-glutamate + NH4(+) [RHEA:15889]
